EMBL GEMs Pseudosphingobacterium domesticum DSM 18733: Inorganic Ion Transport and Metabolism
Organism: Pseudosphingobacterium domesticum DSM 18733
22 reactions and 21 genes.
The model file names no subsystems; reactions are grouped by the subsystem or pathway that their identifiers have in BiGG, VMH, KEGG or MetaCyc, so a group may be only a fragment of its pathway.

1. Calcium / sodium antiporter (1:1) (CAt6pp)
   Calcium [cytosol] + Sodium [periplasm] <-> Sodium [cytosol] + Calcium [periplasm]

2. Chloride transport out via proton antiport (2:1) (periplasm) (CLt3_2pp)
   H+ [cytosol] + 2 Chloride [periplasm] -> 2 Chloride [cytosol] + H+ [periplasm]
   Genes: WP_093324303.1

3. Cobalt (Co+2) ABC transporter (periplasm) (COBALT2abcpp)
   ATP [cytosol] + Co2+ [cytosol] + H2O [cytosol] -> ADP [cytosol] + H+ [cytosol] + Phosphate [cytosol] + Co2+ [periplasm]
   Genes: WP_093318663.1

4. Cobalt (Co+2) transport out via proton antiport (periplasm) (COBALT2t3pp)
   Co2+ [cytosol] + H+ [periplasm] -> H+ [cytosol] + Co2+ [periplasm]
   Genes: WP_093323690.1

5. Cuprous Oxidase (Cu+1) (CU1Opp), EC 1.16.3
   4 Cu+ + 4 H+ + O2 -> 4 Cu2+ + 2 H2O  (periplasm)
   Genes: WP_093323294.1

6. Magnesium (Mg+2) ABC transporter (ubtake, periplasm) (MG2uabcpp), EC 3.6.3.2
   ATP [cytosol] + H2O [cytosol] + Magnesium [periplasm] -> ADP [cytosol] + H+ [cytosol] + Magnesium [cytosol] + Phosphate [cytosol]
   Genes: WP_093321832.1 or WP_093330033.1

7. Manganese (Mn+2) transport out via proton antiport (periplasm) (MN2t3pp)
   Mn2+ [cytosol] + H+ [periplasm] -> H+ [cytosol] + Mn2+ [periplasm]
   Genes: WP_093323690.1

8. Sodium proton antiporter (H:NA is 2) (periplasm) (NAt3_2pp)
   Sodium [cytosol] + 2 H+ [periplasm] -> 2 H+ [cytosol] + Sodium [periplasm]
   Genes: WP_093316263.1 or WP_093331336.1

9. Sodium transport out via proton antiport (cytoplasm to periplasm) (NAt3pp)
   Sodium [cytosol] + H+ [periplasm] -> H+ [cytosol] + Sodium [periplasm]
   Genes: WP_093323974.1 or WP_093327281.1 or WP_093329991.1 or WP_093331415.1

10. Ammonia reversible transport (periplasm) (NH4tpp)
   Ammonium [periplasm] <-> Ammonium [cytosol]
   Genes: WP_093327348.1 (can also be spontaneous)

11. Nickle (Ni+2) transport out via proton antiport (periplasm) (NI2t3pp)
   Nickel [cytosol] + H+ [periplasm] -> H+ [cytosol] + Nickel [periplasm]
   Genes: WP_093323690.1

12. O2 transport via diffusion (periplasm) (O2tpp)
   O2 [periplasm] <-> O2 [cytosol]
   Genes: none (spontaneous)

13. Phosphate reversible transport via symport (periplasm) (PIt2rpp)
   H+ [periplasm] + Phosphate [periplasm] <-> H+ [cytosol] + Phosphate [cytosol]
   Genes: WP_093326098.1

14. Sulfate transport via ABC system (periplasm) (SULabcpp), EC 3.6.3.25
   ATP [cytosol] + H2O [cytosol] + Sulfate [periplasm] -> ADP [cytosol] + H+ [cytosol] + Phosphate [cytosol] + Sulfate [cytosol]

15. Zinc (Zn+2) transport out via proton antiport (periplasm) (ZN2t3pp)
   Zinc [cytosol] + H+ [periplasm] -> H+ [cytosol] + Zinc [periplasm]
   Genes: WP_093323690.1

16. Cadmium (Cd+2) transport out via proton antiport (periplasm) (CD2t3pp)
   Cadmium [cytosol] + H+ [periplasm] -> H+ [cytosol] + Cadmium [periplasm]
   Genes: WP_093323690.1

17. Cadmium (+2) transport in via permease (no H+) (CD2tpp)
   Cadmium [periplasm] -> Cadmium [cytosol]

18. Iron (II) transport via ABC system (periplasm) (FE2abcpp)
   ATP [cytosol] + H2O [cytosol] + Fe2+ [periplasm] -> ADP [cytosol] + Fe2+ [cytosol] + H+ [cytosol] + Phosphate [cytosol]
   Genes: WP_093321015.1 or WP_093333132.1

19. Iron (Fe+2) transport out via proton antiport (periplasm) (FE2t3pp)
   Fe2+ [cytosol] + H+ [periplasm] -> H+ [cytosol] + Fe2+ [periplasm]
   Genes: WP_093323690.1

20. Ferroxidase (FEROpp), EC 1.16.3.1
   4 Fe2+ + 4 H+ + O2 -> 4 Fe3+ + 2 H2O  (periplasm)
   Genes: WP_093323294.1

21. Potassium transport in via proton symport (periplasm) (Kt2pp)
   H+ [periplasm] + Potassium [periplasm] -> H+ [cytosol] + Potassium [cytosol]
   Genes: WP_093324378.1 or (WP_093328431.1 and WP_093332365.1 and WP_093332368.1)

22. Potassium transport out via proton antiport (periplasm) (Kt3pp)
   Potassium [cytosol] + H+ [periplasm] -> H+ [cytosol] + Potassium [periplasm]
   Genes: WP_093329411.1 or WP_093329991.1

Genes: WP_093323690.1, WP_093324303.1, WP_093318663.1, WP_093323294.1, WP_093321015.1, WP_093333132.1, WP_093324378.1, WP_093328431.1, WP_093332365.1, WP_093332368.1, WP_093329411.1, WP_093329991.1, WP_093321832.1, WP_093330033.1, WP_093316263.1, WP_093331336.1, WP_093323974.1, WP_093327281.1, WP_093331415.1, WP_093327348.1, WP_093326098.1